A KEGG organism pathway
Organism: Shewanella spartinae (Prokaryotes > Bacteria > other Gammaproteobacteria > Shewanella)
Projected from a reference pathway through KEGG orthologs, so not all of it need apply to this organism.

Reaction sequence 1:
1) Oxaloacetate => Phosphoenolpyruvate. ATP + Oxaloacetate <=> ADP + Phosphoenolpyruvate + CO2 (R00341, EC 4.1.1.49). Catalysed by phosphoenolpyruvate carboxykinase (ATP): K0I31_18820.
2) Phosphoenolpyruvate <=> 2-Phospho-D-glycerate. 2-Phospho-D-glycerate <=> Phosphoenolpyruvate + H2O (R00658, EC 4.2.1.11). Catalysed by enolase 1/2/3: eno (K0I31_06100).
3) 2-Phospho-D-glycerate <=> 3-Phospho-D-glycerate (R01518, EC 5.4.2.12). Catalysed by 2,3-bisphosphoglycerate-independent phosphoglycerate mutase: gpmM (K0I31_19860).
4) 3-Phospho-D-glycerate <=> 3-Phospho-D-glyceroyl phosphate. ATP + 3-Phospho-D-glycerate <=> ADP + 3-Phospho-D-glyceroyl phosphate (R01512, EC 2.7.2.3). Catalysed by phosphoglycerate kinase: K0I31_03840.
5) 3-Phospho-D-glyceroyl phosphate <=> D-Glyceraldehyde 3-phosphate. D-Glyceraldehyde 3-phosphate + Orthophosphate + NAD+ <=> 3-Phospho-D-glyceroyl phosphate + NADH + H+ (R01061, EC 1.2.1.12). Catalysed by glyceraldehyde 3-phosphate dehydrogenase (phosphorylating): K0I31_10450, gap (K0I31_10460).
6) D-Glyceraldehyde 3-phosphate <=> Glycerone phosphate (R01015, EC 5.3.1.1). Catalysed by triosephosphate isomerase (TIM): tpiA (K0I31_14750).
7) Glycerone phosphate + D-Glyceraldehyde 3-phosphate <=> D-Fructose 1,6-bisphosphate. D-Fructose 1,6-bisphosphate <=> Glycerone phosphate + D-Glyceraldehyde 3-phosphate (R01068, EC 4.1.2.13). Catalysed by fructose-bisphosphate aldolase, class II: fba (K0I31_03845).
8) D-Fructose 1,6-bisphosphate => D-Fructose 6-phosphate. D-Fructose 1,6-bisphosphate + H2O <=> D-Fructose 6-phosphate + Orthophosphate (R00762, EC 3.1.3.11). Catalysed by fructose-1,6-bisphosphatase I: K0I31_03955.

Reaction sequence 2:
1) Pyruvate + Thiamin diphosphate => 2-(alpha-Hydroxyethyl)thiamine diphosphate. Pyruvate + Thiamin diphosphate <=> 2-(alpha-Hydroxyethyl)thiamine diphosphate + CO2 (R00014, EC 1.2.4.1). Catalysed by pyruvate dehydrogenase E1 component: aceE (K0I31_17740).
2) 2-(alpha-Hydroxyethyl)thiamine diphosphate + Enzyme N6-(lipoyl)lysine <=> [Dihydrolipoyllysine-residue acetyltransferase] S-acetyldihydrolipoyllysine + Thiamin diphosphate (R03270, EC 1.2.4.1). Catalysed by pyruvate dehydrogenase E1 component: aceE.
3) [Dihydrolipoyllysine-residue acetyltransferase] S-acetyldihydrolipoyllysine <=> Acetyl-CoA + Enzyme N6-(dihydrolipoyl)lysine. Acetyl-CoA + Enzyme N6-(dihydrolipoyl)lysine <=> CoA + [Dihydrolipoyllysine-residue acetyltransferase] S-acetyldihydrolipoyllysine (R02569, EC 2.3.1.12). Catalysed by pyruvate dehydrogenase E2 component (dihydrolipoyllysine-residue acetyltransferase): aceF (K0I31_17735).
- Alternative to steps 1-3: Pyruvate => Acetyl-CoA. Pyruvate + CoA + NAD+ <=> Acetyl-CoA + CO2 + NADH + H+ (R00209, EC 1.2.1.104). Catalysed by pyruvate dehydrogenase E1 component: aceE; dihydrolipoyl dehydrogenase: lpdA (K0I31_17730); pyruvate dehydrogenase E2 component (dihydrolipoyllysine-residue acetyltransferase): aceF.
4) Enzyme N6-(dihydrolipoyl)lysine <=> Enzyme N6-(lipoyl)lysine. Enzyme N6-(dihydrolipoyl)lysine + NAD+ <=> Enzyme N6-(lipoyl)lysine + NADH + H+ (R07618, EC 1.8.1.4). Catalysed by dihydrolipoyl dehydrogenase: lpdA.

Reaction sequence 3 (genes listed for only part of it):
1) alpha-D-Glucose => alpha-D-Glucose 6-phosphate. Reaction R01786 or R02189 or R09085. No gene is listed for this step.
2) alpha-D-Glucose 6-phosphate <=> D-Fructose 6-phosphate (R13199, EC 5.3.1.9). Catalysed by glucose-6-phosphate isomerase: pgi (K0I31_05485).
3) D-Fructose 6-phosphate => D-Fructose 1,6-bisphosphate. Reaction R00756 or R05805. No gene is listed for this step.
4) D-Fructose 1,6-bisphosphate <=> Glycerone phosphate + D-Glyceraldehyde 3-phosphate. Reaction R01068 (fba), as in step 7 of reaction sequence 1.
5) Glycerone phosphate <=> D-Glyceraldehyde 3-phosphate. Reaction R01015 (tpiA), as in step 6 of reaction sequence 1.
6) D-Glyceraldehyde 3-phosphate <=> 3-Phospho-D-glyceroyl phosphate. Reaction R01061 (K0I31_10450, gap), as in step 5 of reaction sequence 1.
7) 3-Phospho-D-glyceroyl phosphate <=> 3-Phospho-D-glycerate. Reaction R01512 (K0I31_03840), as in step 4 of reaction sequence 1.
8) 3-Phospho-D-glycerate <=> 2-Phospho-D-glycerate. Reaction R01518 (gpmM), as in step 3 of reaction sequence 1.
9) 2-Phospho-D-glycerate <=> Phosphoenolpyruvate. Reaction R00658 (eno), as in step 2 of reaction sequence 1.
10) Phosphoenolpyruvate => Pyruvate. ATP + Pyruvate <=> ADP + Phosphoenolpyruvate (R00200, EC 2.7.1.40). Catalysed by pyruvate kinase: pyk (K0I31_10710).

Further reactions:
- alpha-D-Glucose <=> beta-D-Glucose (R01602, EC 5.1.3.3). Catalysed by aldose 1-epimerase: K0I31_16920.
- alpha-D-Glucose 6-phosphate <=> beta-D-Glucose 6-phosphate (R02739, EC 5.1.3.15, 5.3.1.9). Catalysed by glucose-6-phosphate 1-epimerase: K0I31_11335; glucose-6-phosphate isomerase: pgi.
- alpha-D-Glucose 6-phosphate <=> beta-D-Fructose 6-phosphate (R02740, EC 5.3.1.9). Catalysed by glucose-6-phosphate isomerase: pgi.
- Pyruvate <=> Phosphoenolpyruvate. ATP + Pyruvate + H2O <=> AMP + Phosphoenolpyruvate + Orthophosphate (R00199, EC 2.7.9.2). Catalysed by pyruvate, water dikinase: ppsA (K0I31_08045).
- Acetate => Acetyl-CoA. ATP + Acetate + CoA <=> AMP + Diphosphate + Acetyl-CoA (R00235, EC 6.2.1.1). Catalysed by acetyl-CoA synthetase: acs (K0I31_07965).
- Acetaldehyde <=> Acetate. Acetaldehyde + NADP+ + H2O <=> Acetate + NADPH + H+ (R00711, EC 1.2.1.-). Catalysed by aldehyde dehydrogenase: K0I31_18550.
- Ethanol <=> Acetaldehyde. Ethanol + NAD+ <=> Acetaldehyde + NADH + H+ (R00754, EC 1.1.1.1). Catalysed by S-(hydroxymethyl)glutathione dehydrogenase / alcohol dehydrogenase: K0I31_08000; acetaldehyde dehydrogenase / alcohol dehydrogenase: adhE (K0I31_09865); alcohol dehydrogenase: yiaY (K0I31_05900).
- D-Glucose 1-phosphate <=> alpha-D-Glucose 6-phosphate (R00959, EC 5.4.2.2). Catalysed by phosphoglucomutase: pgm (K0I31_09925).
- D-Glucose => alpha-D-Glucose 6-phosphate. Protein N(pi)-phospho-L-histidine + D-Glucose <=> Protein histidine + alpha-D-Glucose 6-phosphate (R02738, EC 2.7.1.199). Catalysed by sugar PTS system EIIA component: crr (K0I31_09625); glucose PTS system EIICB or EIICBA component: K0I31_13735.
- Salicin => Salicin 6-phosphate. Protein N(pi)-phospho-L-histidine + Salicin <=> Protein histidine + Salicin 6-phosphate (R04394, EC 2.7.1.-). Catalysed by sugar PTS system EIIA component: crr.
- Arbutin => Arbutin 6-phosphate. Protein N(pi)-phospho-L-histidine + Arbutin <=> Protein histidine + Arbutin 6-phosphate (R05132, EC 2.7.1.-). Catalysed by sugar PTS system EIIA component: crr.

This pathway is Glycolysis / Gluconeogenesis - Shewanella spartinae.
KEGG pathway sspa00010
Class: Metabolism > Carbohydrate metabolism

Glycolysis is the process of converting glucose into pyruvate and generating small amounts of ATP (energy) and NADH (reducing power). It is a central pathway that produces important precursor metabolites: six-carbon compounds of glucose-6P and fructose-6P and three-carbon compounds of glycerone-P, glyceraldehyde-3P, glycerate-3P, phosphoenolpyruvate, and pyruvate. Acetyl-CoA, another important precursor metabolite, is produced by oxidative decarboxylation of pyruvate. When the enzyme genes of this pathway are examined in completely sequenced genomes, the reaction steps of three-carbon compounds from glycerone-P to pyruvate form a conserved core module, which is found in almost all organisms and which sometimes contains operon structures in bacterial genomes. Gluconeogenesis is a synthesis pathway of glucose from noncarbohydrate precursors. It is essentially a reversal of glycolysis with minor variations of alternative paths.

Modules complete in this genome:
- Glycolysis, core module involving three-carbon compounds (M00002)
- Gluconeogenesis, oxaloacetate => fructose-6P (M00003)
- Pyruvate oxidation, pyruvate => acetyl-CoA (M00307)
